RNA processing > pre-mRNA splicing > spliceosome-associated non-snRNP MOS4-associated complex (MAC) > associated components > component MOS2
Miscanthus sinensis, MapMan bin assignment (PLAZA 5.0)

Identifier: 16.2.5.2.8
Parent bin: RNA processing > pre-mRNA splicing > spliceosome-associated non-snRNP MOS4-associated complex (MAC) > associated components

Genes assigned to this bin (4):
Misin01G414200, Misin02G394500, Misin01G414300, Misin02G394600
